Glycine biosynthesis in Micromonospora haikouensis

Class: Amino-acid biosynthesis. Proteins placed by automatic annotation (unreviewed entries).

Sub-pathway: glycine from L-serine
Step 1 of 1: glycine hydroxymethyltransferase (EC 2.1.2.1). Genes: glyA (TK50_29985, A0A0D0WWL3), glyA (TK50_28350, A0A0D0WY17), glyA (TK50_20615, A0A0D0X169)
  (6R)-5,10-methylene-5,6,7,8-tetrahydrofolate + glycine + H2O = (6S)-5,6,7,8-tetrahydrofolate + L-serine [RHEA:15481]
